Fatty acid biosynthesis in Pseudonocardia oroxyli

Class: Lipid metabolism. Proteins placed by automatic annotation (unreviewed entries).

Member: beta-ketoacyl-[acyl-carrier-protein] synthase III (EC 2.3.1.180). Genes: fabH (SAMN05216377_101115, A0A1G7DRB7), fabH (SAMN05216377_104163, A0A1G7JV92)
  malonyl-[ACP] + acetyl-CoA + H(+) = 3-oxobutanoyl-[ACP] + CO2 + CoA [RHEA:12080]
Other members. Genes: acpP (SAMN05216377_104164, A0A1G7JV53)
